Organism: Glycine max
Source: MapMan bin assignment (MapMan store resource 533)

Glutathione S-transferase (5):
GST24, GSTF13, GSTF5, LOC100809406, LOC100819783

MapMan bin: Clade-specific metabolism > Brassicaceae > glucosinolate biosynthesis > benzenic and indolic core structure
Identifier: 30.1.1.6
Parent bin: Clade-specific metabolism > Brassicaceae > glucosinolate biosynthesis
Child terms with annotated genes: Clade-specific metabolism > Brassicaceae > glucosinolate biosynthesis > benzenic and indolic core structure > glutathione S-transferase (5)
